EMBL GEMs Granulicella pectinivorans DSM 21001: Fructose and mannose metabolism
Organism: Granulicella pectinivorans DSM 21001
3 reactions and 3 genes.
The model file names no subsystems; reactions are grouped by the subsystem or pathway that their identifiers have in BiGG, VMH, KEGG or MetaCyc, so a group may be only a fragment of its pathway.

reaction | equation | compartment | EC | gene rule | PMID
MAN1PT: Mannose 1 phosphate guanylyltransferase | GTP + H+ + D-Mannose 1-phosphate -> GDP-D-mannose + Diphosphate | cytosol | 2.7.7.13 | WP_089837694.1 | -
RMNt: L-rhamnose transport via proton symport | H+ [extracellular space] + L-Rhamnose [extracellular space] -> H+ [cytosol] + L-Rhamnose [cytosol] | several | - | WP_089838431.1 | -
SBTD_D2: D sorbitol dehydrogenase  D fructose producing | NAD+ + D-Sorbitol -> D-Fructose + H+ + NADH | cytosol | 1.1.1.15 | WP_089836311.1 | -

Genes: WP_089837694.1, WP_089838431.1, WP_089836311.1